Pathway: Mycolic acid biosynthesis - Roseobacter fucihabitans
KEGG pathway rfu00074
Organism: Roseobacter fucihabitans (Prokaryotes > Bacteria > Alphaproteobacteria > Roseobacter)
Projected from a reference pathway through KEGG orthologs, so not all of it need apply to this organism.
Class: Metabolism > Lipid metabolism

[Reactions]
* Malonyl-CoA + Acyl-carrier protein => Malonyl-[acyl-carrier protein]. Malonyl-CoA + Acyl-carrier protein <=> CoA + Malonyl-[acyl-carrier protein] (R01626, EC 2.3.1.39). Catalysed by [acyl-carrier-protein] S-malonyltransferase: fabD (ROLI_028780).
* Apo-[acyl-carrier protein] => Acyl-carrier protein. CoA + Apo-[acyl-carrier protein] <=> Adenosine 3',5'-bisphosphate + Acyl-carrier protein (R01625, EC 2.7.8.7). Catalysed by holo-[acyl-carrier protein] synthase: acpS (ROLI_004780).

[Other genes on the map]
* acpP_1 (ROLI_020490): (GenBank) Acyl carrier protein [K02078]
* acpP_2 (ROLI_028760): (GenBank) Acyl carrier protein [K02078]
